Coenzyme metabolism > tetrapyrrole biosynthesis
Zea mays, MapMan bin assignment (MapMan store resource 537)

Identifier: 7.12
Parent bin: Coenzyme metabolism
Child terms with annotated genes: Coenzyme metabolism > tetrapyrrole biosynthesis > 5-aminolevulinic acid formation (12); Coenzyme metabolism > tetrapyrrole biosynthesis > uroporphyrinogen III formation (4); Coenzyme metabolism > tetrapyrrole biosynthesis > siroheme biosynthesis (5); Coenzyme metabolism > tetrapyrrole biosynthesis > protoporphyrin IX formation (8); Coenzyme metabolism > tetrapyrrole biosynthesis > heme biosynthesis and modification (15)

Coenzyme metabolism > tetrapyrrole biosynthesis > 5-aminolevulinic acid formation (12):
- Zm00001d026115
- Zm00001d053389
- LOC100193466 (Glutamyl-tRNA reductase 1 chloroplastic)
- LOC103626130 (glutamyl-tRNA reductase, chloroplastic)
- LOC100193482 (Glutamate-1-semialdehyde 21-aminomutase 2 chloroplastic)
- LOC100280701 (FLU)
- LOC100278396 (uncharacterized LOC100278396)
- LOC103654929 (glutamate--tRNA ligase, chloroplastic/mitochondrial)
- LOC100191548 (glutamyl-tRNA reductase-like protein)
- LOC100193191 (uncharacterized LOC100193191)
- LOC100216583 (uncharacterized LOC100216583)
- LOC100383787 (Glutamate--tRNA ligase chloroplastic/mitochondrial)

Coenzyme metabolism > tetrapyrrole biosynthesis > uroporphyrinogen III formation (4):
LOC100191140 LOC100192907 LOC100284052 LOC100284619

Coenzyme metabolism > tetrapyrrole biosynthesis > siroheme biosynthesis (5):
- LOC100193969 (sirohydrochlorin ferrochelatase)
- LOC100217089 (urophorphyrin methylase 1)
- LOC103646014 (sirohydrochlorin ferrochelatase, chloroplastic)
- LOC542745 (siroheme uroporphyrinogen methyltransferase 1)
- Zm00001d011429

Coenzyme metabolism > tetrapyrrole biosynthesis > protoporphyrin IX formation (8):
- LOC100500945 (necrotic4)
- LOC100192850 (uncharacterized LOC100192850)
- LOC542606 (lesion22)
- LOC110599587 (necrotic4 pseudogene)
- LOC103652600 (uroporphyrinogen decarboxylase 1, chloroplastic)
- LOC542554 (protoporphyrinogen IX oxidase (plastidic)1)
- LOC118473148 (uroporphyrinogen decarboxylase 1, chloroplastic)
- LOC100285830 (uncharacterized LOC100285830)

Coenzyme metabolism > tetrapyrrole biosynthesis > heme biosynthesis and modification (15):
- Zm00001d000296
- LOC542164 (elongated mesocotyl 1)
- LOC100272729 (uncharacterized LOC100272729)
- Zm00001d005499
- LOC103638679 (heme oxygenase pseudogene)
- LOC100284108 (ferrochelatase-2)
- LOC100281321 (uncharacterized LOC100281321)
- LOC100193737 (uncharacterized LOC100193737)
- LOC100191436 (Ferrochelatase)
- LOC100216845 (uncharacterized LOC100216845)
- Zm00001d037119
- LOC100192807 (uncharacterized LOC100192807)
- Zm00001d047899
- Zm00001d049679
- Zm00001d024411
